Organism: Eucalyptus grandis
Source: MapMan bin assignment (PLAZA 5.0)

Shuttling factor (2):
LOC104423249, Eucgr.B03019

Shuttling factor (1):
LOC104450394

Shuttling factor (2):
LOC104419027, LOC104453472

MapMan bin: Protein homeostasis > ubiquitin-proteasome system > membrane-associated protein degradation > ER-associated protein degradation (ERAD) > delivery to proteasome
Identifier: 19.2.4.2.4
Parent bin: Protein homeostasis > ubiquitin-proteasome system > membrane-associated protein degradation > ER-associated protein degradation (ERAD)
Child terms with annotated genes: Protein homeostasis > ubiquitin-proteasome system > membrane-associated protein degradation > ER-associated protein degradation (ERAD) > delivery to proteasome > ubiquitin shuttling factor (RAD23) (2); Protein homeostasis > ubiquitin-proteasome system > membrane-associated protein degradation > ER-associated protein degradation (ERAD) > delivery to proteasome > ubiquitin shuttling factor (DDI1) (1); Protein homeostasis > ubiquitin-proteasome system > membrane-associated protein degradation > ER-associated protein degradation (ERAD) > delivery to proteasome > ubiquitin shuttling factor (DSK2) (2)
